CTP biosynthesis via de novo pathway in Corynebacterium vitaeruminis DSM 20294

Class: Pyrimidine metabolism. Proteins placed by automatic annotation (unreviewed entries).

Sub-pathway: UDP from UMP (UMPK route)
Step 1 of 1: UMP kinase (EC 2.7.4.22). Genes: pyrH (B843_08410, W5Y1J7)
  UMP + ATP = UDP + ADP [RHEA:24400]

Sub-pathway: CTP from UDP
Step 2 of 2: CTP synthase (glutamine hydrolyzing) (EC 6.3.4.2). Genes: pyrG (B843_06690, W5Y888)
  UTP + L-glutamine + ATP + H2O = CTP + L-glutamate + ADP + phosphate + 2 H(+) [RHEA:26426]
  UTP + NH4(+) + ATP = CTP + ADP + phosphate + 2 H(+) [RHEA:16597]
  L-glutamine + H2O = L-glutamate + NH4(+) [RHEA:15889]
